Hopanoid biosynthesis in Pandoraea nosoerga

Class: Secondary metabolite biosynthesis. Proteins placed by automatic annotation (unreviewed entries).

Other members. Genes: shc (PNO31109_02937, A0A5E4W022)
